L-arginine biosynthesis in Sulfurisoma sediminicola

Class: Amino-acid biosynthesis. Proteins placed by automatic annotation (unreviewed entries).

Sub-pathway: N(2)-acetyl-L-ornithine from L-glutamate
Step 1 of 4: amino-acid N-acetyltransferase (EC 2.3.1.1). Genes: argA (DFR35_2764, A0A497X8S3)
  L-glutamate + acetyl-CoA = N-acetyl-L-glutamate + CoA + H(+) [RHEA:24292]
Step 1 of 4: amino-acid N-acetyltransferase (EC 2.3.1.1); glutamate N-acetyltransferase (EC 2.3.1.35). Genes: argJ (DFR35_0285, A0A497XKD4)
  L-glutamate + acetyl-CoA = N-acetyl-L-glutamate + CoA + H(+) [RHEA:24292]
  N(2)-acetyl-L-ornithine + L-glutamate = N-acetyl-L-glutamate + L-ornithine [RHEA:15349]
Step 2 of 4: acetylglutamate kinase (EC 2.7.2.8). Genes: argB (DFR35_0335, A0A497XK78)
  N-acetyl-L-glutamate + ATP = N-acetyl-L-glutamyl 5-phosphate + ADP [RHEA:14629]
Step 3 of 4: N-acetyl-gamma-glutamyl-phosphate reductase (EC 1.2.1.38). Genes: argC (DFR35_2815, A0A497X8Y5)
  N-acetyl-L-glutamate 5-semialdehyde + phosphate + NADP(+) = N-acetyl-L-glutamyl 5-phosphate + NADPH + H(+) [RHEA:21588]
Step 4 of 4: acetylornithine transaminase (EC 2.6.1.11). Genes: argD (DFR35_2638, A0A497X9D6)
  N(2)-acetyl-L-ornithine + 2-oxoglutarate = N-acetyl-L-glutamate 5-semialdehyde + L-glutamate [RHEA:18049]

Sub-pathway: carbamoyl phosphate from bicarbonate
Step 1 of 1: carbamoyl-phosphate synthase (glutamine-hydrolyzing) (EC 6.3.5.5). Genes: carA (DFR35_2165, A0A497XAR8)
  hydrogencarbonate + L-glutamine + 2 ATP + H2O = carbamoyl phosphate + L-glutamate + 2 ADP + phosphate + 2 H(+) [RHEA:18633]
  L-glutamine + H2O = L-glutamate + NH4(+) [RHEA:15889]
Step 1 of 1: carbamoyl-phosphate synthase (glutamine-hydrolyzing) (EC 6.3.5.5); carbamoyl-phosphate synthase (ammonia) (EC 6.3.4.16). Genes: carB (DFR35_2164, A0A497XAG7)
  hydrogencarbonate + L-glutamine + 2 ATP + H2O = carbamoyl phosphate + L-glutamate + 2 ADP + phosphate + 2 H(+) [RHEA:18633]
  hydrogencarbonate + NH4(+) + 2 ATP = carbamoyl phosphate + 2 ADP + phosphate + 2 H(+) [RHEA:18029]

Sub-pathway: L-arginine from L-ornithine and carbamoyl phosphate
Step 1 of 3: ornithine carbamoyltransferase (EC 2.1.3.3). Genes: DFR35_2637 (A0A497X9D1)
  carbamoyl phosphate + L-ornithine = L-citrulline + phosphate + H(+) [RHEA:19513]
Step 2 of 3: argininosuccinate synthase (EC 6.3.4.5). Genes: argG (DFR35_2635, A0A497XAH9)
  L-citrulline + L-aspartate + ATP = 2-(N(omega)-L-arginino)succinate + AMP + diphosphate + H(+) [RHEA:10932]
Step 3 of 3: argininosuccinate lyase (EC 4.3.2.1). Genes: argH (DFR35_2729, A0A497X837)
  2-(N(omega)-L-arginino)succinate = fumarate + L-arginine [RHEA:24020]
